Fatty acid biosynthesis in Neosynechococcus sphagnicola sy1

Class: Lipid metabolism. Proteins placed by automatic annotation (unreviewed entries).

Member: beta-ketoacyl-[acyl-carrier-protein] synthase III (EC 2.3.1.180); branched-chain beta-ketoacyl-[acyl-carrier-protein] synthase (EC 2.3.1.300). Genes: fabH (DO97_00475, A0A098TQ86)
  malonyl-[ACP] + acetyl-CoA + H(+) = 3-oxobutanoyl-[ACP] + CO2 + CoA [RHEA:12080]
  2-methylpropanoyl-CoA + malonyl-[ACP] + H(+) = 4-methyl-3-oxopentanoyl-[ACP] + CO2 + CoA [RHEA:42268]
  3-methylbutanoyl-CoA + malonyl-[ACP] + H(+) = 5-methyl-3-oxohexanoyl-[ACP] + CO2 + CoA [RHEA:42272]
  (2S)-2-methylbutanoyl-CoA + malonyl-[ACP] + H(+) = (4S)-4-methyl-3-oxohexanoyl-[ACP] + CO2 + CoA [RHEA:42276]
Member: 3-oxoacyl-[acyl-carrier-protein] reductase (EC 1.1.1.100). Genes: DO97_14110 (A0A098TIL8)
  a (3R)-hydroxyacyl-[ACP] + NADP(+) = a 3-oxoacyl-[ACP] + NADPH + H(+) [RHEA:17397]
Other members. Genes: acpP (DO97_08470, A0A098TJN1), DO97_13530 (A0A098TMH0)
